Isopentenyl diphosphate biosynthesis via DXP pathway in Dubosiella newyorkensis

Class: Isoprenoid biosynthesis. Proteins placed by automatic annotation (unreviewed entries).

Sub-pathway: isopentenyl diphosphate from 1-deoxy-D-xylulose 5-phosphate
Step 1 of 6: 1-deoxy-D-xylulose-5-phosphate reductoisomerase (EC 1.1.1.267). Genes: dxr (BO225_11365, A0A1U7NJL2)
  2-C-methyl-D-erythritol 4-phosphate + NADP(+) = 1-deoxy-D-xylulose 5-phosphate + NADPH + H(+) [RHEA:13717]
Step 3 of 6: 4-(cytidine 5'-diphospho)-2-C-methyl-D-erythritol kinase (EC 2.7.1.148). Genes: ispE (BO225_02115, A0A1U7NPX6)
  4-CDP-2-C-methyl-D-erythritol + ATP = 4-CDP-2-C-methyl-D-erythritol 2-phosphate + ADP + H(+) [RHEA:18437]
Step 4 of 6: 2-C-methyl-D-erythritol 2,4-cyclodiphosphate synthase (EC 4.6.1.12). Genes: ispF (BO225_10005, A0A1U7NKG2)
  4-CDP-2-C-methyl-D-erythritol 2-phosphate = 2-C-methyl-D-erythritol 2,4-cyclic diphosphate + CMP [RHEA:23864]
Step 5 of 6: (E)-4-hydroxy-3-methylbut-2-enyl-diphosphate synthase (flavodoxin) (EC 1.17.7.3). Genes: ispG (BO225_06425, A0A1U7NMH7)
  (2E)-4-hydroxy-3-methylbut-2-enyl diphosphate + oxidized [flavodoxin] + H2O + 2 H(+) = 2-C-methyl-D-erythritol 2,4-cyclic diphosphate + reduced [flavodoxin] [RHEA:43604]
Step 6 of 6: 4-hydroxy-3-methylbut-2-enyl diphosphate reductase (EC 1.17.7.4). Genes: ispH (BO225_06480, A0A1U7NMI5)
  isopentenyl diphosphate + 2 oxidized [2Fe-2S]-[ferredoxin] + H2O = (2E)-4-hydroxy-3-methylbut-2-enyl diphosphate + 2 reduced [2Fe-2S]-[ferredoxin] + 2 H(+) [RHEA:24488]
  dimethylallyl diphosphate + 2 oxidized [2Fe-2S]-[ferredoxin] + H2O = (2E)-4-hydroxy-3-methylbut-2-enyl diphosphate + 2 reduced [2Fe-2S]-[ferredoxin] + 2 H(+) [RHEA:24825]
